A KEGG organism pathway
Organism: Lytechinus variegatus (green sea urchin) (Eukaryotes > Animals > other Deuterostomes > Echinoderms)
Projected from a reference pathway through KEGG orthologs, so not all of it need apply to this organism.

## Reaction sequence 1
(1) (6Z,9Z,12Z,15Z,18Z,21Z)-Tetracosahexaenoyl-CoA => (2E,6Z,9Z,12Z,15Z,18Z,21Z)-Tetracosaheptaenoyl-CoA. (6Z,9Z,12Z,15Z,18Z,21Z)-Tetracosahexaenoyl-CoA + Oxygen <=> (2E,6Z,9Z,12Z,15Z,18Z,21Z)-Tetracosaheptaenoyl-CoA + Hydrogen peroxide (R07934, EC 1.3.3.6). Catalysed by acyl-CoA oxidase: 121409265, 121409266, 121410280, acox1 (121429041).
(2) (2E,6Z,9Z,12Z,15Z,18Z,21Z)-Tetracosaheptaenoyl-CoA => (3R,6Z,9Z,12Z,15Z,18Z,21Z)-3-Hydroxytetracosahexaenoyl-CoA. (3R,6Z,9Z,12Z,15Z,18Z,21Z)-3-Hydroxytetracosahexaenoyl-CoA <=> (2E,6Z,9Z,12Z,15Z,18Z,21Z)-Tetracosaheptaenoyl-CoA + H2O (R07935, EC 4.2.1.119). Catalysed by (3R)-3-hydroxyacyl-CoA dehydrogenase / 3a,7a,12a-trihydroxy-5b-cholest-24-enoyl-CoA hydratase / enoyl-CoA hydratase 2: 121415898.
(3) (3R,6Z,9Z,12Z,15Z,18Z,21Z)-3-Hydroxytetracosahexaenoyl-CoA => (6Z,9Z,12Z,15Z,18Z,21Z)-3-Oxotetracosahexaenoyl-CoA. (3R,6Z,9Z,12Z,15Z,18Z,21Z)-3-Hydroxytetracosahexaenoyl-CoA + NAD+ <=> (6Z,9Z,12Z,15Z,18Z,21Z)-3-Oxotetracosahexaenoyl-CoA + NADH + H+ (R07936, EC 1.1.1.-). Catalysed by (3R)-3-hydroxyacyl-CoA dehydrogenase / 3a,7a,12a-trihydroxy-5b-cholest-24-enoyl-CoA hydratase / enoyl-CoA hydratase 2: 121415898.
(4) (6Z,9Z,12Z,15Z,18Z,21Z)-3-Oxotetracosahexaenoyl-CoA => (4Z,7Z,10Z,13Z,16Z,19Z)-Docosahexaenoyl-CoA. (4Z,7Z,10Z,13Z,16Z,19Z)-Docosahexaenoyl-CoA + Acetyl-CoA <=> CoA + (6Z,9Z,12Z,15Z,18Z,21Z)-3-Oxotetracosahexaenoyl-CoA (R07937, EC 2.3.1.16, 2.3.1.176). Catalysed by acetyl-CoA acyltransferase 1: 121425989; sterol carrier protein 2: 121423763.
(5) New starting compound: (6Z,9Z,12Z,15Z,18Z)-Tetracosapentaenoyl-CoA => (2E,6Z,9Z,12Z,15Z,18Z)-Tetracosahexaenoyl-CoA. (6Z,9Z,12Z,15Z,18Z)-Tetracosapentaenoyl-CoA + Oxygen <=> (2E,6Z,9Z,12Z,15Z,18Z)-Tetracosahexaenoyl-CoA + Hydrogen peroxide (R07950, EC 1.3.3.6). Catalysed by acyl-CoA oxidase: 121409265, 121409266, 121410280, acox1.
(6) (2E,6Z,9Z,12Z,15Z,18Z)-Tetracosahexaenoyl-CoA => (3R,6Z,9Z,12Z,15Z,18Z)-3-Hydroxytetracosapentaenoyl-CoA. (3R,6Z,9Z,12Z,15Z,18Z)-3-Hydroxytetracosapentaenoyl-CoA <=> (2E,6Z,9Z,12Z,15Z,18Z)-Tetracosahexaenoyl-CoA + H2O (R07951, EC 4.2.1.119). Catalysed by (3R)-3-hydroxyacyl-CoA dehydrogenase / 3a,7a,12a-trihydroxy-5b-cholest-24-enoyl-CoA hydratase / enoyl-CoA hydratase 2: 121415898.
(7) (3R,6Z,9Z,12Z,15Z,18Z)-3-Hydroxytetracosapentaenoyl-CoA => (6Z,9Z,12Z,15Z,18Z)-3-Oxotetracosapentaenoyl-CoA. (3R,6Z,9Z,12Z,15Z,18Z)-3-Hydroxytetracosapentaenoyl-CoA + NAD+ <=> (6Z,9Z,12Z,15Z,18Z)-3-Oxotetracosapentaenoyl-CoA + NADH + H+ (R07952, EC 1.1.1.-). Catalysed by (3R)-3-hydroxyacyl-CoA dehydrogenase / 3a,7a,12a-trihydroxy-5b-cholest-24-enoyl-CoA hydratase / enoyl-CoA hydratase 2: 121415898.
(8) (6Z,9Z,12Z,15Z,18Z)-3-Oxotetracosapentaenoyl-CoA => (4Z,7Z,10Z,13Z,16Z)-Docosapentaenoyl-CoA. (4Z,7Z,10Z,13Z,16Z)-Docosapentaenoyl-CoA + Acetyl-CoA <=> CoA + (6Z,9Z,12Z,15Z,18Z)-3-Oxotetracosapentaenoyl-CoA (R07953, EC 2.3.1.16, 2.3.1.176). Catalysed by acetyl-CoA acyltransferase 1: 121425989; sterol carrier protein 2: 121423763.

## Further reactions
* (4Z,7Z,10Z,13Z,16Z,19Z)-Docosahexaenoyl-CoA => (4Z,7Z,10Z,13Z,16Z,19Z)-Docosahexaenoic acid. (4Z,7Z,10Z,13Z,16Z,19Z)-Docosahexaenoyl-CoA + H2O <=> CoA + (4Z,7Z,10Z,13Z,16Z,19Z)-Docosahexaenoic acid (R08180, EC 3.1.2.2). Catalysed by acyl-coenzyme A thioesterase 1/2/4: 121406926, 121418960.
* Palmitoyl-CoA => Hexadecanoic acid. Palmitoyl-CoA + H2O <=> CoA + Hexadecanoic acid (R01274, EC 3.1.2.2). Catalysed by acyl-coenzyme A thioesterase 1/2/4: 121406926, 121418960.
* Palmitoyl-CoA => 3-Oxostearoyl-CoA + CO2 + CoA. Malonyl-CoA + Palmitoyl-CoA <=> 3-Oxostearoyl-CoA + CoA + CO2 (R07758, EC 2.3.1.199). Catalysed by elongation of very long chain fatty acids protein 6: 121406877, 121406894, 121412650, 121412651, 121412690, 121412815, 121412823, 121416581, 121423061, 121423437, 121428607, 121432261.
* 3-Oxostearoyl-CoA + NADPH + H+ => NADP+ + 3-Hydroxyoctadecanoyl-CoA. 3-Oxostearoyl-CoA + NADPH + H+ <=> 3-Hydroxyoctadecanoyl-CoA + NADP+ (R07759, EC 1.1.1.330). Catalysed by 17beta-estradiol 17-dehydrogenase / very-long-chain 3-oxoacyl-CoA reductase: 121416999.
* 3-Hydroxyoctadecanoyl-CoA => (2E)-Octadecenoyl-CoA. 3-Hydroxyoctadecanoyl-CoA <=> (2E)-Octadecenoyl-CoA + H2O (R07760, EC 4.2.1.134). Catalysed by very-long-chain (3R)-3-hydroxyacyl-CoA dehydratase: 121415685, 121415811, 121418119, 121419452.
* NADPH + H+ + (2E)-Octadecenoyl-CoA => Stearoyl-CoA. (2E)-Octadecenoyl-CoA + NADPH + H+ <=> Stearoyl-CoA + NADP+ (R07761, EC 1.3.1.93). Catalysed by very-long-chain enoyl-CoA reductase: 121423915.
* Stearoyl-CoA => Oleoyl-CoA. Stearoyl-CoA + 2 Ferrocytochrome b5 + Oxygen + 2 H+ <=> Oleoyl-CoA + 2 Ferricytochrome b5 + 2 H2O (R02222, EC 1.14.19.1). Catalysed by stearoyl-CoA desaturase (Delta-9 desaturase): 121431731.
* Oleoyl-CoA => (9Z)-Octadecenoic acid. Oleoyl-CoA + H2O <=> CoA + (9Z)-Octadecenoic acid (R08176, EC 3.1.2.2). Catalysed by acyl-coenzyme A thioesterase 1/2/4: 121406926, 121418960.
* Linoleoyl-CoA => gamma-Linolenoyl-CoA. Linoleoyl-CoA + 2 Ferrocytochrome b5 + Oxygen + 2 H+ <=> gamma-Linolenoyl-CoA + 2 Ferricytochrome b5 + 2 H2O (R03814, EC 1.14.19.3). Catalysed by acyl-CoA 6-desaturase (Delta-6 desaturase): 121410972, 121418389, 121419865, 121432073.
* gamma-Linolenoyl-CoA => (6Z,9Z,12Z)-Octadecatrienoic acid. gamma-Linolenoyl-CoA + H2O <=> CoA + (6Z,9Z,12Z)-Octadecatrienoic acid (R08181, EC 3.1.2.2). Catalysed by acyl-coenzyme A thioesterase 1/2/4: 121406926, 121418960.
* Linoleoyl-CoA => Linoleate. Linoleoyl-CoA + H2O <=> CoA + Linoleate (R08177, EC 3.1.2.2). Catalysed by acyl-coenzyme A thioesterase 1/2/4: 121406926, 121418960.
* (9Z,12Z,15Z)-Octadecatrienoyl-CoA => (6Z,9Z,12Z,15Z)-Octadecatetraenoyl-CoA. (9Z,12Z,15Z)-Octadecatrienoyl-CoA + 2 Ferrocytochrome b5 + Oxygen + 2 H+ <=> (6Z,9Z,12Z,15Z)-Octadecatetraenoyl-CoA + 2 Ferricytochrome b5 + 2 H2O (R07933, EC 1.14.19.3). Catalysed by acyl-CoA 6-desaturase (Delta-6 desaturase): 121410972, 121418389, 121419865, 121432073.
* (9Z,12Z,15Z)-Octadecatrienoyl-CoA => (9Z,12Z,15Z)-Octadecatrienoic acid. (9Z,12Z,15Z)-Octadecatrienoyl-CoA + H2O <=> CoA + (9Z,12Z,15Z)-Octadecatrienoic acid (R08178, EC 3.1.2.2). Catalysed by acyl-coenzyme A thioesterase 1/2/4: 121406926, 121418960.
* Oleoyl-CoA => (6Z,9Z)-Octadecadienoyl-CoA. Oleoyl-CoA + 2 Ferrocytochrome b5 + Oxygen + 2 H+ <=> (6Z,9Z)-Octadecadienoyl-CoA + 2 Ferricytochrome b5 + 2 H2O (R12167, EC 1.14.19.3). Catalysed by acyl-CoA 6-desaturase (Delta-6 desaturase): 121410972, 121418389, 121419865, 121432073.
* Stearoyl-CoA => Octadecanoic acid. Stearoyl-CoA + H2O <=> CoA + Octadecanoic acid (R08174, EC 3.1.2.2). Catalysed by acyl-coenzyme A thioesterase 1/2/4: 121406926, 121418960.
* Eicosanoyl-CoA => Icosanoic acid. Eicosanoyl-CoA + H2O <=> CoA + Icosanoic acid (R08175, EC 3.1.2.2). Catalysed by acyl-coenzyme A thioesterase 1/2/4: 121406926, 121418960.
* (9Z,12Z,15Z,18Z,21Z)-Tetracosapentaenoyl-CoA => (6Z,9Z,12Z,15Z,18Z,21Z)-Tetracosahexaenoyl-CoA. (9Z,12Z,15Z,18Z,21Z)-Tetracosapentaenoyl-CoA + 2 Ferrocytochrome b5 + Oxygen + 2 H+ <=> (6Z,9Z,12Z,15Z,18Z,21Z)-Tetracosahexaenoyl-CoA + 2 Ferricytochrome b5 + 2 H2O (R11110, EC 1.14.19.3). Catalysed by acyl-CoA 6-desaturase (Delta-6 desaturase): 121410972, 121418389, 121419865, 121432073.
* (9Z,12Z,15Z,18Z)-Tetracosatetraenoyl-CoA => (6Z,9Z,12Z,15Z,18Z)-Tetracosapentaenoyl-CoA. (9Z,12Z,15Z,18Z)-Tetracosatetraenoyl-CoA + 2 Ferrocytochrome b5 + Oxygen + 2 H+ <=> (6Z,9Z,12Z,15Z,18Z)-Tetracosapentaenoyl-CoA + 2 Ferricytochrome b5 + 2 H2O (R11111, EC 1.14.19.3). Catalysed by acyl-CoA 6-desaturase (Delta-6 desaturase): 121410972, 121418389, 121419865, 121432073.
* Icosenoyl-CoA => (8Z,11Z)-Icosadienoyl-CoA. Icosenoyl-CoA + 2 Ferrocytochrome b5 + Oxygen + 2 H+ <=> (8Z,11Z)-Icosadienoyl-CoA + 2 Ferricytochrome b5 + 2 H2O (R12168, EC 1.14.19.3). Catalysed by acyl-CoA 6-desaturase (Delta-6 desaturase): 121410972, 121418389, 121419865, 121432073.
* (11Z,14Z,17Z)-Icosatrienoyl-CoA => (8Z,11Z,14Z,17Z)-Icosatetraenoyl-CoA. (11Z,14Z,17Z)-Icosatrienoyl-CoA + 2 Ferrocytochrome b5 + Oxygen + 2 H+ <=> (8Z,11Z,14Z,17Z)-Icosatetraenoyl-CoA + 2 Ferricytochrome b5 + 2 H2O (R12170, EC 1.14.19.3). Catalysed by acyl-CoA 6-desaturase (Delta-6 desaturase): 121410972, 121418389, 121419865, 121432073.
* (5Z,8Z,11Z,14Z,17Z)-Icosapentaenoyl-CoA => (5Z,8Z,11Z,14Z,17Z)-Icosapentaenoic acid. (5Z,8Z,11Z,14Z,17Z)-Icosapentaenoyl-CoA + H2O <=> CoA + (5Z,8Z,11Z,14Z,17Z)-Icosapentaenoic acid (R08179, EC 3.1.2.2). Catalysed by acyl-coenzyme A thioesterase 1/2/4: 121406926, 121418960.
* (11Z,14Z)-Icosadienoyl-CoA => 8,11,14-Eicosatrienoyl-CoA. (11Z,14Z)-Icosadienoyl-CoA + 2 Ferrocytochrome b5 + Oxygen + 2 H+ <=> 8,11,14-Eicosatrienoyl-CoA + 2 Ferricytochrome b5 + 2 H2O (R12171, EC 1.14.19.3). Catalysed by acyl-CoA 6-desaturase (Delta-6 desaturase): 121410972, 121418389, 121419865, 121432073.
* 8,11,14-Eicosatrienoyl-CoA => Dihomo-gamma-linolenate. 8,11,14-Eicosatrienoyl-CoA + H2O <=> CoA + Dihomo-gamma-linolenate (R08182, EC 3.1.2.2). Catalysed by acyl-coenzyme A thioesterase 1/2/4: 121406926, 121418960.
* Arachidonyl-CoA => Arachidonate. Arachidonyl-CoA + H2O <=> CoA + Arachidonate (R08183, EC 3.1.2.2). Catalysed by acyl-coenzyme A thioesterase 1/2/4: 121406926, 121418960.
* Palmitoyl-CoA => Sapienoyl-CoA. Palmitoyl-CoA + 2 Ferrocytochrome b5 + Oxygen + 2 H+ <=> Sapienoyl-CoA + 2 Ferricytochrome b5 + 2 H2O (R12172, EC 1.14.19.3). Catalysed by acyl-CoA 6-desaturase (Delta-6 desaturase): 121410972, 121418389, 121419865, 121432073.
* Palmitoyl-CoA => Palmitoleoyl-CoA. Palmitoyl-CoA + 2 Ferrocytochrome b5 + Oxygen + 2 H+ <=> Palmitoleoyl-CoA + 2 Ferricytochrome b5 + 2 H2O (R12173, EC 1.14.19.1). Catalysed by stearoyl-CoA desaturase (Delta-9 desaturase): 121431731.

## Other genes on the map
* 121415013: elongation of very long chain fatty acids protein 7-like isoform X1 [K10249; EC 2.3.1.199]
* 121421465: elongation of very long chain fatty acids protein 4-like [K10249; EC 2.3.1.199]
* elovl4 (121421500): elongation of very long chain fatty acids protein 4-like [K10249; EC 2.3.1.199]
* 121424511: elongation of very long chain fatty acids protein 4-like [K10249; EC 2.3.1.199]
* 121431886: elongation of very long chain fatty acids protein 5-like [K10249; EC 2.3.1.199]
* 121431828: elongation of very long chain fatty acids protein 5-like [K10244; EC 2.3.1.199]
* 121423827: elongation of very long chain fatty acids protein 7-like isoform X1 [K10250; EC 2.3.1.199]
* 121409268: bile acid-CoA:amino acid N-acyltransferase-like [K00659; EC 2.3.1.65, 3.1.2.27, 3.1.2.2]

This pathway is Biosynthesis of unsaturated fatty acids - Lytechinus variegatus (green sea urchin).
KEGG pathway lvg01040
Class: Metabolism > Lipid metabolism

## Modules complete in this genome
* Fatty acid elongation in endoplasmic reticulum (M00415)
* beta-Oxidation, peroxisome, VLCFA (M00861)
